Organism: Oryza nivara
Source: PlantRegMap
Method: promoter scan with the factor's binding motif, no further support

Genes with the motif in their promoter (404):
ONIVA03G01730 ONIVA05G15690 ONIVA08G06400 ONIVA02G33250 ONIVA09G09470 ONIVA12G12510 ONIVA02G25960 ONIVA01G31890 ONIVA01G33460 ONIVA08G00780 ONIVA11G18770 ONIVA10G01180 ONIVA05G26550 ONIVA07G14830 ONIVA01G49130 ONIVA06G26460 ONIVA06G20380 ONIVA02G02290 ONIVA05G17390 ONIVA03G16350 ONIVA03G17400 ONIVA01G16170 ONIVA06G15630 ONIVA07G00840 ONIVA08G22000
ONIVA08G13680 ONIVA03G16910 ONIVA04G01910 ONIVA11G21580 ONIVA09G14910 ONIVA10G02060 ONIVA02G14400 ONIVA05G10960 ONIVA05G08490 ONIVA08G01100 ONIVA04G09940 ONIVA07G17170 ONIVA03G19030 ONIVA10G19620 ONIVA07G00280 ONIVA04G04080 ONIVA10G03220 ONIVA01G44360 ONIVA10G16130 ONIVA02G13880 ONIVA07G22130 ONIVA01G49120 ONIVA01G10850 ONIVA09G01020 ONIVA09G15410
ONIVA04G25200 ONIVA06G27980 ONIVA03G36320 ONIVA05G07350 ONIVA01G40140 ONIVA01G02470 ONIVA02G34060 ONIVA02G29240 ONIVA06G10250 ONIVA03G38580 ONIVA02G16360 ONIVA05G28660 ONIVA03G22910 ONIVA10G10870 ONIVA12G01920 ONIVA03G10010 ONIVA05G14860 ONIVA06G04570 ONIVA05G11880 ONIVA12G15160 ONIVA07G18230 ONIVA03G24380 ONIVA02G29460 ONIVA03G37970 ONIVA08G23200
ONIVA01G38750 ONIVA12G17690 ONIVA11G02000 ONIVA12G10520 ONIVA07G22920 ONIVA01G36480 ONIVA06G02060 ONIVA04G15480 ONIVA11G11430 ONIVA05G13560 ONIVA09G07880 ONIVA02G26440 ONIVA01G10900 ONIVA02G26030 ONIVA03G14290 ONIVA12G12150 ONIVA07G11310 ONIVA07G22930 ONIVA10G06200 ONIVA03G36850 ONIVA03G14420 ONIVA03G20450 ONIVA10G10430 ONIVA03G22240 EPlONIG00000000871
ONIVA01G49320 ONIVA02G13500 ONIVA01G03010 ONIVA04G27870 ONIVA01G37000 ONIVA02G36400 ONIVA07G18670 ONIVA06G30850 ONIVA11G17160 ONIVA10G21840 ONIVA02G13690 ONIVA06G07800 ONIVA06G07620 ONIVA05G09360 ONIVA06G24380 ONIVA02G36420 ONIVA10G16330 ONIVA08G24400 ONIVA03G11260 ONIVA12G00120 ONIVA03G20710 ONIVA01G25410 ONIVA02G06630 ONIVA06G07270 ONIVA04G17190
ONIVA10G02380 ONIVA01G26720 ONIVA09G04300 ONIVA06G28030 ONIVA01G36610 ONIVA05G25480 ONIVA09G17400 ONIVA11G07540 ONIVA01G44880 ONIVA08G05680 ONIVA03G08560 ONIVA11G06880 ONIVA05G07580 ONIVA09G11920 ONIVA01G22030 ONIVA05G22080 ONIVA04G22100 ONIVA08G18840 ONIVA06G13070 ONIVA06G07150 ONIVA03G19040 ONIVA01G37960 ONIVA08G12870 ONIVA04G27860 ONIVA10G19440
ONIVA03G17260 ONIVA07G17590 ONIVA11G03220 ONIVA06G13330 ONIVA02G13210 ONIVA11G22310 ONIVA06G07820 ONIVA10G19130 ONIVA03G04830 ONIVA01G41740 ONIVA03G14520 ONIVA02G12450 ONIVA03G07630 ONIVA06G26710 ONIVA02G06400 ONIVA08G00840 ONIVA12G12570 ONIVA06G06900 ONIVA04G18130 ONIVA02G13410 ONIVA04G04650 ONIVA06G07840 ONIVA02G04640 ONIVA03G08780 ONIVA01G42130
ONIVA01G38740 ONIVA01G11740 ONIVA03G11690 ONIVA01G20850 ONIVA04G20790 ONIVA03G05680 ONIVA02G40020 ONIVA01G44230 ONIVA12G17660 ONIVA10G06560 ONIVA02G41290 ONIVA11G03650 ONIVA04G10580 ONIVA04G28350 ONIVA07G15860 ONIVA11G06010 ONIVA04G21950 ONIVA03G39620 ONIVA05G02500 ONIVA03G37850 ONIVA05G22670 ONIVA07G20570 ONIVA01G09960 ONIVA04G04840 ONIVA01G31510
ONIVA02G25680 ONIVA01G36720 ONIVA07G20830 ONIVA08G02990 ONIVA04G07140 ONIVA04G09260 ONIVA08G14700 ONIVA05G18260 ONIVA06G11890 ONIVA12G16210 ONIVA06G11950 ONIVA11G10740 ONIVA03G29790 ONIVA07G08820 ONIVA04G19300 ONIVA02G28460 ONIVA10G07270 ONIVA02G00590 ONIVA04G20080 ONIVA03G06080 ONIVA08G00170 ONIVA02G01550 ONIVA03G05690 ONIVA01G42720 ONIVA05G09470
ONIVA12G17880 ONIVA02G02900 ONIVA11G19660 ONIVA12G10170 ONIVA10G19100 ONIVA05G14700 ONIVA02G19340 ONIVA01G40970 ONIVA06G18160 ONIVA08G00430 ONIVA08G10890 ONIVA05G20760 ONIVA11G13310 ONIVA07G10060 ONIVA07G01180 ONIVA01G34900 ONIVA05G04640 ONIVA02G18350 ONIVA09G12590 ONIVA03G28590 ONIVA05G21240 ONIVA04G29990 ONIVA11G06120 ONIVA08G23730 ONIVA01G29640
ONIVA01G06300 ONIVA12G05750 ONIVA08G04510 ONIVA01G44350 ONIVA06G24080 ONIVA06G10100 ONIVA11G21400 ONIVA03G20720 ONIVA06G19090 ONIVA06G31320 ONIVA04G12070 ONIVA10G17630 ONIVA06G16500 ONIVA08G23090 ONIVA03G21090 ONIVA02G11270 ONIVA05G29340 ONIVA02G01180 ONIVA08G03720 ONIVA04G22360 ONIVA08G06530 ONIVA10G16260 ONIVA05G15780 ONIVA05G10810 ONIVA12G04090
ONIVA02G15810 ONIVA10G12290 ONIVA03G23100 ONIVA02G34160 ONIVA10G09710 ONIVA04G11430 ONIVA03G19300 ONIVA03G06380 EPlONIG00000001880 ONIVA08G13790 ONIVA01G37700 ONIVA01G02750 ONIVA11G16400 ONIVA08G14910 ONIVA08G06870 ONIVA07G08050 ONIVA06G20400 ONIVA12G01690 ONIVA05G05640 ONIVA12G15360 ONIVA07G22700 ONIVA03G36520 ONIVA02G06370 EPlONIG00000000222 ONIVA11G13950
ONIVA04G04000 ONIVA07G04210 ONIVA02G26520 ONIVA02G19520 ONIVA09G01770 ONIVA08G25900 ONIVA10G22020 ONIVA05G03330 ONIVA09G03910 ONIVA07G17900 ONIVA01G02020 ONIVA09G08830 ONIVA01G21680 ONIVA12G13650 ONIVA02G11930 ONIVA06G06850 ONIVA08G00490 ONIVA01G42710 ONIVA01G37580 ONIVA03G32330 ONIVA12G16090 ONIVA07G20610 ONIVA08G25460 ONIVA02G29500 ONIVA01G10410
ONIVA05G18180 ONIVA02G21650 ONIVA02G21490 ONIVA07G05390 ONIVA01G50070 ONIVA04G25670 ONIVA02G16480 ONIVA01G36020 ONIVA02G17070 ONIVA04G26810 ONIVA04G17010 ONIVA09G12880 ONIVA07G13650 ONIVA05G22650 ONIVA01G07200 ONIVA02G35760 ONIVA02G13060 ONIVA06G04340 ONIVA01G01730 ONIVA09G08070 ONIVA10G11980 ONIVA09G02650 ONIVA03G18350 ONIVA02G11940 ONIVA05G12700
ONIVA11G22350 ONIVA07G17730 ONIVA07G03540 ONIVA05G23730 ONIVA02G40010 ONIVA01G19750 ONIVA07G20510 ONIVA03G11710 ONIVA02G03690 ONIVA10G05330 ONIVA10G09720 ONIVA12G15540 ONIVA02G30460 ONIVA10G10790 ONIVA08G19930 ONIVA11G05440 ONIVA01G34360 ONIVA11G11900 ONIVA01G31580 ONIVA01G43330 ONIVA04G12340 ONIVA01G43540 ONIVA05G08620 ONIVA08G17960 ONIVA01G32870
ONIVA11G09420 ONIVA09G19990 ONIVA04G16630 ONIVA06G09170 ONIVA05G22760 ONIVA06G23990 ONIVA05G16390 ONIVA06G26180 ONIVA07G16460 ONIVA10G09840 ONIVA12G05960 ONIVA11G18640 ONIVA08G10470 ONIVA03G33510 ONIVA01G37570 ONIVA10G14210 ONIVA04G29430 ONIVA07G09100 ONIVA01G18270 ONIVA03G21920 ONIVA03G21350 ONIVA01G36580 ONIVA10G10230 ONIVA08G08730 ONIVA11G16020
ONIVA06G06530 ONIVA08G25330 ONIVA10G01230 ONIVA01G14930

Regulon: ONIVA07G13300 targets
